Cell cycle organisation > cell cycle control > cyclin-dependent regulation > cyclin activities > cyclin (CYCB)
Lonicera japonica, MapMan bin assignment (PLAZA 5.0)

Identifier: 13.1.1.1.2
Parent bin: Cell cycle organisation > cell cycle control > cyclin-dependent regulation > cyclin activities

Genes assigned to this bin (8):
Lj1A1086T45, Lj2A12T44, Lj2C404G2, Lj2C406G2, Lj4A10G74, Lj4A611T33, Lj4C613T7, Lj9A405T70
